Polypeptide chain elongation in Arthrobacter crusticola

Class: Protein biosynthesis. Proteins placed by automatic annotation (unreviewed entries).

Other members. Genes: efp (E2F48_01670, A0A4R5U2Q2)
